A KEGG organism pathway
Organism: Setaria viridis (green foxtail) (Eukaryotes > Plants > Monocots > Grass family)
The steps and any description are KEGG's general ones. This genome's genes are matched to them by orthology.
Only part of this genome's gene assignments is listed here.

## Genes
  117854753: beta-galactosidase [K01190; EC 3.2.1.23]
  117842648: alpha-L-fucosidase [K01206; EC 3.2.1.51]
  117849609: mannosyl-glycoprotein endo-beta-N-acetylglucosaminidase [K01227; EC 3.2.1.96]
  117863290: N4-(beta-N-acetylglucosaminyl)-L-asparaginase [K01444; EC 3.5.1.26]
  117847672: beta-galactosidase [K12309; EC 3.2.1.23]
  117835745: hexosaminidase [K12373; EC 3.2.1.52]
  117843231: hexosaminidase [K12373; EC 3.2.1.52]
  117848800: hexosaminidase [K12373; EC 3.2.1.52]
  117850468: hexosaminidase [K12373; EC 3.2.1.52]
  117850697: hexosaminidase [K12373; EC 3.2.1.52]
  117854740: hexosaminidase [K12373; EC 3.2.1.52]
  117839482: alpha-L-fucosidase 2 [K15923; EC 3.2.1.51]
  117839483: alpha-L-fucosidase 2 isoform X1 [K15923; EC 3.2.1.51]
  117833142: uncharacterized protein isoform X1 [K17108; EC 3.2.1.45]

The pathway described above: Other glycan degradation - Setaria viridis (green foxtail)
KEGG pathway svs00511
Class: Metabolism > Glycan biosynthesis and metabolism
